One subsystem of EMBL GEMs Rhodovibrio salinarum DSM 9154, a genome-scale metabolic model of Rhodovibrio salinarum DSM 9154: 3 reactions and 6 genes.
The model file names no subsystems; reactions are grouped by the subsystem or pathway that their identifiers have in BiGG, VMH, KEGG or MetaCyc, so a group may be only a fragment of its pathway.

- ATP + L-Glutamate + Ammonium → ADP + L-Glutamine + H+ + Phosphate in the cytosol. Glutamine synthetase (EC 6.3.1.2), encoded by WP_027288406.1 or WP_027289118.1.
- 2-Oxoglutarate + L-Glutamine + H+ + NADPH → 2 L-Glutamate + NADP+ in the cytosol. Glutamate synthase (NADPH) (EC 1.4.1.13), encoded by (WP_027287167.1 and WP_027287985.1) or (WP_027287984.1 and WP_027287985.1).
- L-Glutamate + H2O + NAD+ → 2-Oxoglutarate + H+ + NADH + Ammonium in the cytosol. Glutamate dehydrogenase  NAD (EC 1.4.1.4), encoded by WP_081728890.1.

Genes: WP_027288406.1, WP_027289118.1, WP_081728890.1, WP_027287167.1, WP_027287985.1, WP_027287984.1

Subsystem: Glutamate metabolism